Organism: Desulfurobacterium indicum. Proteins placed by automatic annotation (unreviewed entries).

Sub-pathway: 3-deoxy-D-manno-octulosonate from D-ribulose 5-phosphate
Step 2 of 3: 3-deoxy-8-phosphooctulonate synthase (EC 2.5.1.55). Genes: kdsA (BLW93_01030, A0A1R1MNL8)
  D-arabinose 5-phosphate + phosphoenolpyruvate + H2O = 3-deoxy-alpha-D-manno-2-octulosonate-8-phosphate + phosphate [RHEA:14053]

Pathway: 3-deoxy-D-manno-octulosonate biosynthesis (carbohydrate biosynthesis) in Desulfurobacterium indicum.
